A KEGG organism pathway
Organism: Nissabacter sp. SGAir0207 (Prokaryotes > Bacteria > Enterobacteria > Nissabacter)
Projected from a reference pathway through KEGG orthologs, so not all of it need apply to this organism.

## Reactions
Trinitrotoluene => 4-Hydroxylamino-2,6-dinitrotoluene. Trinitrotoluene + 2 NADPH + 2 H+ <=> 4-Hydroxylamino-2,6-dinitrotoluene + 2 NADP+ + H2O (R08014, EC 1.-.-.-). Catalysed by N-ethylmaleimide reductase: C1N62_09285, C1N62_00645.
Trinitrotoluene => 4-Hydroxylamino-2,6-dinitrotoluene. Trinitrotoluene + 2 NADH + 2 H+ <=> 4-Hydroxylamino-2,6-dinitrotoluene + 2 NAD+ + H2O (R08017, EC 1.-.-.-). Catalysed by N-ethylmaleimide reductase: C1N62_09285, C1N62_00645.
Trinitrotoluene => 2-Hydroxylamino-4,6-dinitrotoluene. Trinitrotoluene + 2 NADH + 2 H+ <=> 2-Hydroxylamino-4,6-dinitrotoluene + 2 NAD+ + H2O (R08042, EC 1.-.-.-). Catalysed by N-ethylmaleimide reductase: C1N62_09285, C1N62_00645.

This pathway is Nitrotoluene degradation - Nissabacter sp. SGAir0207.
KEGG pathway nig00633
Class: Metabolism > Xenobiotics biodegradation and metabolism
